A KEGG organism pathway
Organism: Pectobacterium actinidiae (Prokaryotes > Bacteria > Enterobacteria > Pectobacterium)
Projected from a reference pathway through KEGG orthologs, so not all of it need apply to this organism.

## Reaction sequence 1
1. L-Aspartate => Iminoaspartate. L-Aspartate + Oxygen <=> Iminoaspartate + Hydrogen peroxide (R00481, EC 1.4.3.16). Catalysed by L-aspartate oxidase: nadB (M9782_17930).
2. Iminoaspartate => Quinolinate. Quinolinate + 2 H2O + Orthophosphate <=> Iminoaspartate + Glycerone phosphate (R04292, EC 2.5.1.72). Catalysed by quinolinate synthase: nadA (M9782_08870).
3. Quinolinate => Nicotinate D-ribonucleotide. Nicotinate D-ribonucleotide + Diphosphate + CO2 <=> Quinolinate + 5-Phospho-alpha-D-ribose 1-diphosphate (R03348, EC 2.4.2.19). Catalysed by nicotinate-nucleotide pyrophosphorylase (carboxylating): nadC (M9782_20225).
4. Nicotinate D-ribonucleotide <=> Deamino-NAD+. ATP + Nicotinate D-ribonucleotide <=> Diphosphate + Deamino-NAD+ (R03005, EC 2.7.7.1, 2.7.7.18). Catalysed by nicotinate-nucleotide adenylyltransferase: nadD (M9782_08485); HTH-type transcriptional regulator, transcriptional repressor of NAD biosynthesis genes: nadR (M9782_04810).
5. Deamino-NAD+ => NAD+. ATP + Deamino-NAD+ + Ammonia <=> AMP + Diphosphate + NAD+ (R00189, EC 6.3.1.5). Catalysed by NAD+ synthase: nadE (M9782_12015).

## Further reactions
- Succinate semialdehyde => Succinate. Succinate semialdehyde + NAD+ + H2O <=> Succinate + NADH + H+ (R00713, EC 1.2.1.16). Catalysed by succinate-semialdehyde dehydrogenase / glutarate-semialdehyde dehydrogenase: M9782_03675, M9782_13555.
- Succinate semialdehyde => Succinate. Succinate semialdehyde + NADP+ + H2O <=> Succinate + NADPH + H+ (R00714, EC 1.2.1.16, 1.2.1.79). Catalysed by succinate-semialdehyde dehydrogenase / glutarate-semialdehyde dehydrogenase: M9782_03675, M9782_13555.
- Nicotinate D-ribonucleotide <=> Nicotinate. Nicotinate D-ribonucleotide + Diphosphate + ADP + Orthophosphate <=> Nicotinate + 5-Phospho-alpha-D-ribose 1-diphosphate + ATP + H2O + H+ (R01724, EC 6.3.4.21). Catalysed by nicotinate phosphoribosyltransferase: pncB (M9782_11470).
- Nicotinate D-ribonucleotide => Nicotinate D-ribonucleoside. Nicotinate D-ribonucleotide + H2O <=> Nicotinate D-ribonucleoside + Orthophosphate (R03346, EC 3.1.3.5). Catalysed by 5'-nucleotidase / UDP-sugar diphosphatase: ushA (M9782_07995).
- Nicotinate D-ribonucleoside <=> Nicotinate. Nicotinate D-ribonucleoside + Orthophosphate <=> Nicotinate + alpha-D-Ribose 1-phosphate + H+ (R02295, EC 2.4.2.1). Catalysed by purine-nucleoside phosphorylase: deoD (M9782_05605).
- Deamino-NAD+ => Nicotinate D-ribonucleotide. Deamino-NAD+ + H2O <=> AMP + Nicotinate D-ribonucleotide (R03004, EC 3.6.1.22, 3.6.1.9). Catalysed by NAD+ diphosphatase: nudC (M9782_03425); nucleoside triphosphate diphosphatase: mazG (M9782_19330).
- Nicotinamide => Nicotinate. Nicotinamide + H2O <=> Nicotinate + Ammonia (R01268, EC 3.5.1.19). Catalysed by nicotinamidase/pyrazinamidase: pncA (M9782_12390).
- NAD+ => Nicotinamide D-ribonucleotide. NAD+ + H2O <=> AMP + Nicotinamide D-ribonucleotide (R00103, EC 3.6.1.22, 3.6.1.9). Catalysed by NAD+ diphosphatase: nudC; nucleoside triphosphate diphosphatase: mazG.
- Nicotinamide D-ribonucleotide <=> NAD+. ATP + Nicotinamide D-ribonucleotide <=> Diphosphate + NAD+ (R00137, EC 2.7.7.1, 2.7.7.18). Catalysed by nicotinate-nucleotide adenylyltransferase: nadD; HTH-type transcriptional regulator, transcriptional repressor of NAD biosynthesis genes: nadR.
- NAD+ => NADP+. ATP + NAD+ <=> ADP + NADP+ (R00104, EC 2.7.1.23). Catalysed by NAD+ kinase: nadK (M9782_06270).
- NAD+ <=> NADP+. NADPH + NAD+ <=> NADP+ + NADH (R00112, EC 1.6.1.1). Catalysed by NAD(P) transhydrogenase: sthA (M9782_00960).
- NAD+ => Nicotinamide. NAD+ + Histone N6-acetyl-L-lysine + H2O <=> Nicotinamide + Histone-L-lysine + O-Acetyl-ADP-ribose + H+ (R10633, EC 2.3.1.286). Catalysed by NAD-dependent protein deacetylase/lipoamidase: cobB (M9782_14960).
- NAD+ => Nicotinamide. NAD+ + Protein N6-acetyl-L-lysine + H2O <=> Nicotinamide + Protein lysine + O-Acetyl-ADP-ribose + H+ (R10634, EC 2.3.1.286). Catalysed by NAD-dependent protein deacetylase/lipoamidase: cobB.
- NAD+ <=> NADP+. NADPH + NAD+ + H+ <=> NADP+ + NADH + H+ (R13176, EC 7.1.1.1). Catalysed by proton-translocating NAD(P)+ transhydrogenase subunit alpha: pntA (M9782_12990); proton-translocating NAD(P)+ transhydrogenase subunit beta: pntB (M9782_12985).
- Nicotinamide D-ribonucleotide => Nicotinate D-ribonucleotide. Nicotinamide D-ribonucleotide + H2O <=> Nicotinate D-ribonucleotide + Ammonia (R02322, EC 3.5.1.42). Catalysed by nicotinamide-nucleotide amidase: pncC (M9782_18450).
- Nicotinamide D-ribonucleotide => Nicotinamide-beta-riboside. Nicotinamide D-ribonucleotide + H2O <=> Nicotinamide-beta-riboside + Orthophosphate (R02323, EC 3.1.3.5). Catalysed by 5'-nucleotidase / UDP-sugar diphosphatase: ushA.
- Nicotinamide-beta-riboside <=> Nicotinamide. Nicotinamide-beta-riboside + Orthophosphate <=> Nicotinamide + alpha-D-Ribose 1-phosphate (R02294, EC 2.4.2.1). Catalysed by purine-nucleoside phosphorylase: deoD.
- Nicotinamide-beta-riboside => Nicotinamide D-ribonucleotide. ATP + Nicotinamide-beta-riboside <=> ADP + Nicotinamide D-ribonucleotide (R02324, EC 2.7.1.22). Catalysed by HTH-type transcriptional regulator, transcriptional repressor of NAD biosynthesis genes: nadR.

Name of this pathway: Nicotinate and nicotinamide metabolism - Pectobacterium actinidiae
KEGG pathway pacb00760
Class: Metabolism > Metabolism of cofactors and vitamins

## Modules complete in this genome
- NAD biosynthesis, aspartate => quinolinate => NAD (M00115)
